A KEGG organism pathway
Organism: Corynebacterium mustelae (Prokaryotes > Bacteria > Actinomycetota > Corynebacterium)
The steps and any description are KEGG's general ones. This genome's genes are matched to them by orthology.

Reactions
(2E)-5-Methylhexa-2,4-dienoyl-CoA => 3-Hydroxy-5-methylhex-4-enoyl-CoA. (2E)-5-Methylhexa-2,4-dienoyl-CoA + H2O <=> 3-Hydroxy-5-methylhex-4-enoyl-CoA (R08093, EC 4.2.1.17). Catalysed by enoyl-CoA hydratase: fadB1 (CMUST_05250).
cis-2-Methyl-5-isopropylhexa-2,5-dienoyl-CoA => 3-Hydroxy-2,6-dimethyl-5-methylene-heptanoyl-CoA. cis-2-Methyl-5-isopropylhexa-2,5-dienoyl-CoA + H2O <=> 3-Hydroxy-2,6-dimethyl-5-methylene-heptanoyl-CoA (R06411, EC 4.2.1.17). Catalysed by enoyl-CoA hydratase: fadB1.
trans-2-Methyl-5-isopropylhexa-2,5-dienoyl-CoA => 3-Hydroxy-2,6-dimethyl-5-methylene-heptanoyl-CoA. trans-2-Methyl-5-isopropylhexa-2,5-dienoyl-CoA + H2O <=> 3-Hydroxy-2,6-dimethyl-5-methylene-heptanoyl-CoA (R06412, EC 4.2.1.17). Catalysed by enoyl-CoA hydratase: fadB1.

This pathway is Pinene, camphor and geraniol degradation - Corynebacterium mustelae.
KEGG pathway cmv00907
Class: Metabolism > Metabolism of terpenoids and polyketides
